phaeogem Hapterophycus canaliculatus MALE: biosynthesis of Lewis epitopes (H. pylori)
Organism: Hapterophycus canaliculatus
4 reactions and 12 genes.

1. GalT
   UDP-α-D-galactose + an N-acetyl-β-D-glucosaminyl-R → a type 2 histo-blood group antigen precursor disaccharide + H+ + UDP  (cytosol)
   Genes: (H_canaliculatus_M_contigs65012_2_1 and H_canaliculatus_M_contigs11872_3_1 and H_canaliculatus_M_contigs11872_2_1) or (H_canaliculatus_M_contigs54933_1_1 and H_canaliculatus_M_contigs41542_1_1) or (H_canaliculatus_M_contigs10803_2_1)

2. (Lea)-dependent (alpha-3/4)-fucosyltransferase
   GDP-β-L-fucose + a type 1 histo-blood group antigen precursor disaccharide → a Lewis a epitope + GDP + H+  (cytosol)
   Genes: (H_canaliculatus_M_contigs5061_1_1 and H_canaliculatus_M_contigs21859_1_1 and H_canaliculatus_M_contigs45850_1_1) or (H_canaliculatus_M_contigs5061_1_1 and H_canaliculatus_M_contigs45850_1_1) or (H_canaliculatus_M_contigs68838_1_1)

3. RXN-18264
   GDP-β-L-fucose + a Lewis a epitope → a Lewis b epitope + GDP + H+  (cytosol)
   Genes: (H_canaliculatus_M_contigs4166_2_1) or (H_canaliculatus_M_contigs3102_1_1)

4. RXN-18234
   GDP-β-L-fucose + a type 1 histo-blood group antigen precursor disaccharide → an H type 1 histo-blood group antigen + GDP + H+  (cytosol)
   Genes: (H_canaliculatus_M_contigs4166_2_1) or (H_canaliculatus_M_contigs3102_1_1)

Genes: H_canaliculatus_M_contigs65012_2_1, H_canaliculatus_M_contigs11872_3_1, H_canaliculatus_M_contigs11872_2_1, H_canaliculatus_M_contigs54933_1_1, H_canaliculatus_M_contigs41542_1_1, H_canaliculatus_M_contigs10803_2_1, H_canaliculatus_M_contigs5061_1_1, H_canaliculatus_M_contigs21859_1_1, H_canaliculatus_M_contigs45850_1_1, H_canaliculatus_M_contigs68838_1_1, H_canaliculatus_M_contigs4166_2_1, H_canaliculatus_M_contigs3102_1_1